Glyoxylate cycle in Malassezia globosa CBS 7966

Class: Carbohydrate metabolism. Proteins placed by automatic annotation (unreviewed entries).

Sub-pathway: (S)-malate from isocitrate
Step 2 of 2: malate synthase (EC 2.3.3.9). Genes: MGL_1342 (A8PX66)
  glyoxylate + acetyl-CoA + H2O = (S)-malate + CoA + H(+) [RHEA:18181]
